# Chromatin organisation > DNA methylation > cytosine methylation reader activities > methylation reader (MBD5-6)

Organism: Citrus clementina
Source: MapMan bin assignment (PLAZA 5.0)

Genes assigned to this bin (1):
- LOC18034642 (methyl-CpG-binding domain-containing protein 5)

Identifier: 12.5.4.2
Parent bin: Chromatin organisation > DNA methylation > cytosine methylation reader activities
